Protein biosynthesis > ribosome biogenesis > large ribosomal subunit (LSU) > LSU proteome > component RPL36
Durio zibethinus, MapMan bin assignment (PLAZA 5.0)

Identifier: 17.1.2.1.37
Parent bin: Protein biosynthesis > ribosome biogenesis > large ribosomal subunit (LSU) > LSU proteome

Genes assigned to this bin (5):
Duzib138G1493, Duzib133G0602, Duzib084G0840, Duzib205G1261, Duzib068G0055
